RHOBTB GTPase Cycle

Organism: Xenopus tropicalis
Source: Reactome R-XTR-9706574

Inferred computationally, by protein orthology, from the curated human pathway; names of forms and residue numbers follow that pathway's proteins.

Evidence (PubMed): 27314390

Part of: RHO GTPase cycle
Child pathways:
- RHOBTB2 GTPase cycle
- RHOBTB1 GTPase cycle

Members (sub-pathways included) (30): actn1, cct2, cct6a, cct7, cdc37, cops2, cops4, cpsf7, cul3, ddx39b, gps1, hnrnpc, hsp90aa1.2, hsp90ab1, msi2, pde5a, phip, rbbp6, rbmx, rhobtb1, rhobtb2, rnf20, rock1, rock2, spen, stk38, tmod3, tra2b, twf1, vim